Tyrosine metabolism - Paralcaligenes sp. KSB-10
KEGG pathway park00350
Organism: Paralcaligenes sp. KSB-10 (Prokaryotes > Bacteria > Betaproteobacteria > Paralcaligenes)
Genes are placed on KEGG's reference pathway by orthology. The organism may not use every step.
Class: Metabolism > Amino acid metabolism

## Tyrosine degradation, tyrosine => homogentisate (module M00044, complete in this genome)
1. L-Tyrosine <=> 3-(4-Hydroxyphenyl)pyruvate. L-Tyrosine + 2-Oxoglutarate <=> 3-(4-Hydroxyphenyl)pyruvate + L-Glutamate (R00734, EC 2.6.1.57, 2.6.1.9). Catalysed by histidinol-phosphate aminotransferase: hisC (LSG25_04185), hisC (LSG25_04575); aromatic-amino-acid transaminase: LSG25_17010, LSG25_01110.
2. 3-(4-Hydroxyphenyl)pyruvate => Homogentisate. 3-(4-Hydroxyphenyl)pyruvate + Oxygen <=> Homogentisate + CO2 (R02521, EC 1.13.11.27). Catalysed by 4-hydroxyphenylpyruvate dioxygenase: hppD (LSG25_20410).
3. Homogentisate => 4-Maleylacetoacetate. Homogentisate + Oxygen <=> 4-Maleylacetoacetate (R02519, EC 1.13.11.5). Catalysed by homogentisate 1,2-dioxygenase: hmgA (LSG25_19350).
4. 4-Maleylacetoacetate <=> 4-Fumarylacetoacetate (R03181, EC 5.2.1.2). Catalysed by maleylacetoacetate isomerase: maiA (LSG25_06135), maiA (LSG25_16410).
5. 4-Fumarylacetoacetate => Acetoacetate + Fumarate. Acetoacetate + Fumarate <=> 4-Fumarylacetoacetate + H2O (R01364, EC 3.7.1.2). Catalysed by fumarylacetoacetase: fahA (LSG25_19345).

## Homoprotocatechuate degradation, homoprotocatechuate => 2-oxohept-3-enedioate (module M00533, complete in this genome)
1. 3,4-Dihydroxyphenylacetate <=> 2-Hydroxy-5-carboxymethylmuconate semialdehyde. 3,4-Dihydroxyphenylacetate + Oxygen <=> 2-Hydroxy-5-carboxymethylmuconate semialdehyde (R03303, EC 1.13.11.15). Catalysed by 3,4-dihydroxyphenylacetate 2,3-dioxygenase: hpaD (LSG25_15085).
2. 2-Hydroxy-5-carboxymethylmuconate semialdehyde <=> 5-Carboxymethyl-2-hydroxymuconate. 2-Hydroxy-5-carboxymethylmuconate semialdehyde + NAD+ + H2O <=> 5-Carboxymethyl-2-hydroxymuconate + NADH + H+ (R04418, EC 1.2.1.60). Catalysed by 5-carboxymethyl-2-hydroxymuconic-semialdehyde dehydrogenase: hpaE (LSG25_15090).
3. 5-Carboxymethyl-2-hydroxymuconate <=> 5-Carboxy-2-oxohept-3-enedioate (R04379, EC 5.3.3.10). Catalysed by 5-carboxymethyl-2-hydroxymuconate isomerase: LSG25_15095.
4. 5-Carboxy-2-oxohept-3-enedioate => 2-Hydroxyhepta-2,4-dienedioate. 5-Carboxy-2-oxohept-3-enedioate <=> 2-Hydroxyhepta-2,4-dienedioate + CO2 (R04380, EC 4.1.1.68). Catalysed by 5-oxopent-3-ene-1,2,5-tricarboxylate decarboxylase / 2-hydroxyhepta-2,4-diene-1,7-dioate isomerase: LSG25_15100, LSG25_15105.
5. 2-Hydroxyhepta-2,4-dienedioate <=> 2-Oxohept-3-enedioate. 2-Oxohept-3-enedioate <=> 2-Hydroxyhepta-2,4-dienedioate (R04134, EC 5.3.3.-). Catalysed by 5-oxopent-3-ene-1,2,5-tricarboxylate decarboxylase / 2-hydroxyhepta-2,4-diene-1,7-dioate isomerase: LSG25_15100, LSG25_15105.

## Further reactions
- 2,5-Dihydroxybenzoate => Maleylpyruvate. 2,5-Dihydroxybenzoate + Oxygen <=> Maleylpyruvate (R02656, EC 1.13.11.4). Catalysed by gentisate 1,2-dioxygenase: gtdA (LSG25_16390).
- 3-Fumarylpyruvate => Pyruvate + Fumarate. 3-Fumarylpyruvate + H2O <=> Fumarate + Pyruvate (R01085, EC 3.7.1.20). Catalysed by fumarylpyruvate hydrolase: LSG25_16395, LSG25_03755.
- 2-Hydroxyhepta-2,4-dienedioate => 2,4-Dihydroxyhept-2-enedioate. 2-Hydroxyhepta-2,4-dienedioate + H2O <=> 2,4-Dihydroxyhept-2-enedioate (R06897, EC 4.2.1.-). Catalysed by 2-oxo-hept-3-ene-1,7-dioate hydratase: hpaH (LSG25_15110), hpaH (LSG25_04090).
- 2,4-Dihydroxyhept-2-enedioate => Succinate semialdehyde. Succinate semialdehyde + Pyruvate <=> 2,4-Dihydroxyhept-2-enedioate (R01647, EC 4.1.2.52). Catalysed by 4-hydroxy-2-oxoheptanedioate aldolase: LSG25_06910, hpaI (LSG25_13375), hpaI (LSG25_15115).
- Succinate semialdehyde => Succinate. Succinate semialdehyde + NAD+ + H2O <=> Succinate + NADH + H+ (R00713, EC 1.2.1.16). Catalysed by succinate-semialdehyde dehydrogenase / glutarate-semialdehyde dehydrogenase: LSG25_08760, LSG25_16535, LSG25_17115.
- Succinate semialdehyde => Succinate. Succinate semialdehyde + NADP+ + H2O <=> Succinate + NADPH + H+ (R00714, EC 1.2.1.16, 1.2.1.79). Catalysed by succinate-semialdehyde dehydrogenase / glutarate-semialdehyde dehydrogenase: LSG25_08760, LSG25_16535, LSG25_17115.
- 2-Oxohept-3-enedioate => 2,4-Dihydroxyhept-2-enedioate. 2-Oxohept-3-enedioate + H2O <=> 2,4-Dihydroxyhept-2-enedioate (R04132, EC 4.2.1.-). Catalysed by 2-oxo-hept-3-ene-1,7-dioate hydratase: hpaH.
- 3,4-Dihydroxyphenylethyleneglycol <=> 3,4-Dihydroxymandelaldehyde. 3,4-Dihydroxyphenylethyleneglycol + NAD+ <=> 3,4-Dihydroxymandelaldehyde + NADH + H+ (R04880, EC 1.1.1.1). Catalysed by S-(hydroxymethyl)glutathione dehydrogenase / alcohol dehydrogenase: LSG25_14605.

## Modules complete in this genome
- Tyrosine degradation, tyrosine => homogentisate (M00044)
- Homoprotocatechuate degradation, homoprotocatechuate => 2-oxohept-3-enedioate (M00533)
